A KEGG organism pathway
Organism: Gimibacter soli (Prokaryotes > Bacteria > Alphaproteobacteria > Gimibacter)
Genes are placed on KEGG's reference pathway by orthology. The organism may not use every step.

Interactions and regulation (reference wiring, genes placed by orthology):
Key: -> activation, -| inhibition, => induced expression, =| repressed expression, --- binding, -+- dissociation, ..> indirect effect, -/- lost interaction, ... state change.
PH603_04255 [MMAB] -> Cob(II)alamin (binding/association)
Cobamide coenzyme -> scpA/PH603_10555 [MUT]
Cobamide coenzyme --- meaB
meaB --- scpA/PH603_10555 [MUT]

Genes:
PH603_04255: cob(I)yrinic acid a,c-diamide adenosyltransferase [K00798; EC 2.5.1.17]
meaB (PH603_10545): methylmalonyl Co-A mutase-associated GTPase MeaB [K07588; EC 3.6.5.-]
scpA (PH603_10550): methylmalonyl-CoA mutase [K01847; EC 5.4.99.2]
PH603_10555: methylmalonyl-CoA mutase family protein [K01847; EC 5.4.99.2]
metH (PH603_07140): methionine synthase [K00548; EC 2.1.1.13]

The pathway described above: Cobalamin transport and metabolism - Gimibacter soli
KEGG pathway gso04980
Class: Organismal Systems > Digestive system
